# Notch signaling pathway - Hemitrygon akajei (red stingray)
KEGG pathway haka04330
Organism: Hemitrygon akajei (red stingray) (Eukaryotes > Animals > other Vertebrates > Cartilaginous fishes)
Derived from the reference map by orthology, which does not show that the pathway is active here.
Class: Environmental Information Processing > Signal transduction

Interactions and regulation (reference wiring, genes placed by orthology):
* Key: -> activation, -| inhibition, => induced expression, =| repressed expression, --- binding, -+- dissociation, ..> indirect effect, -/- lost interaction, ... state change.
* 140714658 [FNG] -> notch1b group (notch1b, notch3, 140721507 [NOTCH1], 140737288 [NOTCH2]) (inhibition)
* notch1b group is linked to rbpjl/rbpjb via Notch intracellular domain
* rbpjl/rbpjb => hes4/hes1
* rbpjl/rbpjb --- snw1
* dlc/dldh/140725223 [DLL] -> notch1b group
* 140730605 [JAG1]/140724802 [JAG2] -> notch1b group (inhibition)
* adam17b -> notch1b group
* numb -| notch1b group
* 140736202 [ITCH] -| notch1b group (ubiquitination)
* the complex of psen1/psen2 + psenen + ncstn -> notch1b group
* crebbpb group (crebbpb, kat2b, kat2a, 140718960 [EP300]) -> rbpjl/rbpjb
* dvl3b/140718370 [DVL] -| notch1b group
* spen -| rbpjl/rbpjb
* hdac1/140733713 [HDAC1_2] -| rbpjl/rbpjb
* hes4/hes1 -| rbpjl/rbpjb
* hdac1/140733713 [HDAC1_2] -| rbpjl/rbpjb
* hdac1/140733713 [HDAC1_2] -| rbpjl/rbpjb
* atxn1a/140740756 [ATXN1] -| rbpjl/rbpjb

Genes:
* 140718370: segment polarity protein dishevelled [K02353]
* dvl3b (140725778): segment polarity protein dishevelled [K02353]
* 140721507: Notch 1 [K02599]
* notch1b (140731069): Notch 1 [K02599]
* 140718960: E1A/CREB-binding protein [K04498; EC 2.3.1.48]
* crebbpb (140735250): E1A/CREB-binding protein [K04498; EC 2.3.1.48]
* psen1 (140725266): presenilin 1 [K04505; EC 3.4.23.-]
* psen2 (140733366): presenilin 2 [K04522; EC 3.4.23.-]
* 140736202: E3 ubiquitin-protein ligase Itchy [K05632; EC 2.3.2.26]
* 140714658: beta-1,3-N-acetylglucosaminyltransferase radical fringe-like [K05948; EC 2.4.1.222]
* dlc (140716275): delta [K06051]
* 140725223: delta [K06051]
* dldh (140730759): delta [K06051]
* 140730605: jagged-1 [K06052]
* rbpjl (140736238): recombining binding protein suppressor of hairless [K06053]
* rbpjb (140737972): recombining binding protein suppressor of hairless [K06053]
* hes4 (140718475): hairy and enhancer of split 1 [K06054]
* hes1 (140725555): hairy and enhancer of split 1 [K06054]
* numb (140725265): numb [K06057]
* adam17b (140733483): disintegrin and metalloproteinase domain-containing protein 17 [K06059; EC 3.4.24.86]
* kat2b (140732186): histone acetyltransferase [K06062; EC 2.3.1.48]
* kat2a (140741351): histone acetyltransferase [K06062; EC 2.3.1.48]
* snw1 (140724763): SNW domain-containing protein 1 [K06063]
* hdac1 (140715833): histone deacetylase 1/2 [K06067; EC 3.5.1.98]
* 140733713: histone deacetylase 1/2 [K06067; EC 3.5.1.98]
* psenen (140732876): presenilin enhancer 2 [K06170]
* ncstn (140731932): nicastrin [K06171]
* 140737288: Notch 2 [K20994]
* notch3 (140740151): Notch 3 [K20995]
* 140724802: jagged-2 [K21635]
* atxn1a (140713615): ataxin-1 [K23616]
* 140740756: ataxin-1 [K23616]
* spen (140718291): Msx2-interacting protein [K25100]
